A KEGG organism pathway
Organism: Dipodomys merriami (Merriam's kangaroo rat) (Eukaryotes > Animals > Mammals > Rodents)
The steps and any description are KEGG's general ones. This genome's genes are matched to them by orthology.
Only part of this genome's gene assignments is listed here.

## Reactions
* cis-4-Hydroxy-D-proline => 1-Pyrroline-4-hydroxy-2-carboxylate. cis-4-Hydroxy-D-proline + Oxygen <=> 1-Pyrroline-4-hydroxy-2-carboxylate + Hydrogen peroxide (R04221, EC 1.4.3.3). Catalysed by D-amino-acid oxidase: Dao (138808435), 138829822.
* D-Ornithine => 5-Amino-2-oxopentanoic acid. D-Ornithine + H2O + Oxygen <=> 5-Amino-2-oxopentanoic acid + Ammonia + Hydrogen peroxide (R02457, EC 1.4.3.3). Catalysed by D-amino-acid oxidase: Dao, 138829822.
* D-Arginine => 5-Guanidino-2-oxopentanoate. D-Arginine + H2O + Oxygen <=> 5-Guanidino-2-oxopentanoate + Ammonia + Hydrogen peroxide (R02923, EC 1.4.3.3). Catalysed by D-amino-acid oxidase: Dao, 138829822.
* D-Aspartate => Oxaloacetate. D-Aspartate + H2O + Oxygen <=> Oxaloacetate + Ammonia + Hydrogen peroxide (R00359, EC 1.4.3.1). Catalysed by D-aspartate oxidase: Ddo (138819223).
* D-Glutamine => D-Glutamate. D-Glutamine + H2O <=> D-Glutamate + Ammonia (R01579, EC 3.5.1.2). Catalysed by glutaminase: Gls (138809209), Gls2 (138842100).
* L-Serine <=> D-Serine (R00589, EC 5.1.1.18). Catalysed by serine racemase: Srr (138830775).
* D-Proline => 1-Pyrroline-2-carboxylate. D-Proline + Oxygen <=> 1-Pyrroline-2-carboxylate + Hydrogen peroxide (R02894, EC 1.4.3.3). Catalysed by D-amino-acid oxidase: Dao, 138829822.

Name of this pathway: D-Amino acid metabolism - Dipodomys merriami (Merriam's kangaroo rat)
KEGG pathway dmer00470
Class: Metabolism > Metabolism of other amino acids
